Organism: Capsicum annuum
Source: MapMan bin assignment (PLAZA 5.0)

Genes assigned to this bin (2):
- CAN.G199.65
- CAN.G149.4

MapMan bin: Chromatin organisation > nucleosome remodeling > CHD chromatin remodeling activities > CHD3-type chromatin remodeling factor (PKL/PKR)
Identifier: 12.4.7.2
Parent bin: Chromatin organisation > nucleosome remodeling > CHD chromatin remodeling activities
